676734550 targets (part 2 of 5)
Sisymbrium irio, PlantRegMap

Method: promoter scan with the factor's binding motif, no further support

Genes with the motif in their promoter, continued:
676734190, 676704904, 676702946, 676714564, 676746012, 676750998, 676775368, 676757254, 676724554, 676750772, 676759344, 676739662, 676719098, 676780628, 676760920, 676700346, 676708350, 676783926, 676756234, 676741354, 676789040, 676730120, 676712380, 676697324, 676707732,
676775930, 676782070, 676776028, 676760720, 676751990, 676742988, 676708718, 676710772, 676756846, 676794976, 676714744, 676773280, 676770712, 676727506, 676753688, 676780458, 676713906, 676731436, 676766262, 676716712, 676749952, 676734978, 676757978, 676724488, 676772672,
676725274, 676757296, 676760564, 676742474, 676780490, 676709872, 676737686, 676738698, 676784060, 676731950, 676723728, 676751946, 676763362, 676729152, 676780496, 676757212, 676713218, 676743142, 676720660, 676746210, 676710910, 676790830, 676711218, 676774254, 676730900,
676745862, 676707376, 676789726, 676793848, 676761948, 676731196, 676770216, 676744158, 676765728, 676782636, 676729622, 676729302, 676717914, 676755376, 676752666, 676755496, 676727994, 676778812, 676727532, 676752904, 676748888, 676743260, 676789504, 676742932, 676718222,
676710038, 676740072, 676748130, 676793806, 676728730, 676782790, 676744618, 676709140, 676730496, 676754172, 676786336, 676762558, 676706046, 676723198, 676717820, 676749872, 676726562, 676747678, 676721294, 676754064, 676718394, 676719532, 676731992, 676722176, 676721602,
676771690, 676707216, 676729568, 676780770, 676753730, 676788440, 676723466, 676783884, 676705074, 676783448, 676717196, 676756294, 676766166, 676700754, 676711176, 676755742, 676742946, 676781490, 676725298, 676775014, 676755378, 676706340, 676727502, 676751158, 676741256,
676779374, 676792422, 676776490, 676779446, 676746754, 676741310, 676737174, 676748968, 676766996, 676763252, 676758140, 676710112, 676723134, 676766596, 676739982, 676734794, 676751014, 676697738, 676760696, 676732214, 676777190, 676728656, 676714360, 676774788, 676763566,
676752126, 676739336, 676716818, 676708722, 676750284, 676769498, 676770218, 676751132, 676707354, 676759556, 676745436, 676749400, 676735528, 676752512, 676793594, 676732264, 676789888, 676766308, 676709714, 676779648, 676736268, 676716436, 676784360, 676794228, 676722210,
676756108, 676791926, 676757638, 676698378, 676730152, 676734858, 676745394, 676758358, 676732364, 676720658, 676707066, 676739988, 676724614, 676738434, 676764998, 676731318, 676772308, 676756152, 676790984, 676726810, 676723330, 676759192, 676765372, 676715754, 676772372,
676759608, 676723650, 676718800, 676710754, 676741412, 676767016, 676735542, 676757734, 676727172, 676782266, 676752570, 676789206, 676743284, 676740358, 676734856, 676746934, 676776604, 676705406, 676728708, 676718300, 676792534, 676756370, 676765892, 676742310, 676754578,
676744040, 676714932, 676705474, 676698960, 676729706, 676784048, 676702162, 676733596, 676734012, 676745618, 676771880, 676739080, 676729066, 676772786, 676735520, 676752552, 676726074, 676749214, 676759738, 676700232, 676710616, 676765514, 676768158, 676782628, 676743120,
676782364, 676727250, 676792388, 676765866, 676718696, 676721564, 676726008, 676735828, 676699572, 676728406, 676759452, 676733992, 676767804, 676720016, 676739834, 676717732, 676739306, 676712902, 676773116, 676792758, 676760838, 676737690, 676709024, 676712048, 676757110,
676713670, 676750434, 676737996, 676712778, 676780090, 676778154, 676776750, 676776790, 676776406, 676744466, 676734414, 676725626, 676728460, 676755450, 676707504, 676709040, 676747542, 676745764, 676728070, 676712158, 676723180, 676742734, 676756278, 676751798, 676707944,
676756518, 676790948, 676782840, 676731300, 676775568, 676782838, 676772498, 676702174, 676725054, 676766056, 676784958, 676752046, 676787390, 676765830, 676732764, 676715068, 676732788, 676749658, 676699784, 676698560, 676723528, 676792474, 676710978, 676756358, 676792966,
676785576, 676738666, 676701910, 676738372, 676746134, 676758970, 676746608, 676725394, 676704324, 676732580, 676756776, 676772166, 676732924, 676719002, 676704786, 676706148, 676721794, 676763640, 676722784, 676752456, 676713522, 676757168, 676768838, 676767730, 676742938,
676762524, 676744594, 676748700, 676752944, 676724982, 676723448, 676764892, 676723312, 676762320, 676701420, 676717872, 676713406, 676758386, 676727874, 676763442, 676742100, 676771482, 676741874, 676705028, 676726198, 676779640, 676778612, 676725352, 676780610, 676744906,
676716706, 676790856, 676713700, 676791692, 676778932, 676747130, 676787926, 676711030, 676758796, 676758472, 676742658, 676728016, 676766828, 676748258, 676746416, 676753096, 676760674, 676724334, 676718080, 676785806, 676740830, 676715424, 676793016, 676790836, 676735990,
676723252, 676708826, 676718086, 676729232, 676743624, 676766236, 676744796, 676787936, 676778184, 676745866, 676785230, 676758940, 676772974, 676784920, 676785418, 676775374, 676734822, 676744854, 676780964, 676704766, 676760638, 676725020, 676737320, 676735658, 676762512,
676777658, 676774726, 676789430, 676761788, 676737742, 676723716, 676785016, 676711872, 676729074, 676781872, 676784598, 676700102, 676717764, 676755460, 676752056, 676755598, 676730476, 676720532, 676740608, 676722008, 676723452, 676735912, 676754784, 676761218, 676754022,
676776802, 676775494, 676765114, 676724964, 676698450, 676763622, 676789922, 676729534, 676724552, 676730134, 676788780, 676726888, 676749856, 676709358, 676789780, 676707156, 676700174, 676714294, 676732184, 676760196, 676707674, 676729376, 676705970, 676715312, 676774600,
676772376, 676775166, 676764604, 676761876, 676792706, 676704772, 676784582, 676780528, 676721920, 676712918, 676724462, 676784936, 676778024, 676712204, 676770356, 676726444, 676699896, 676704570, 676726642, 676767262, 676751470, 676700756, 676748954, 676781328, 676786954,
676770122, 676786328, 676717584, 676747578, 676716600, 676749858, 676719434, 676793436, 676709064, 676740570, 676766138, 676794104, 676766552, 676783346, 676747270, 676711188, 676754006, 676718162, 676779378, 676714672, 676703758, 676729214, 676738496, 676776192, 676719350,
676758636, 676717302, 676787052, 676744142, 676734162, 676732202, 676749256, 676751060, 676730666, 676773478, 676718948, 676744062, 676700324, 676700448, 676786870, 676718396, 676712508, 676782558, 676709948, 676765080, 676755364, 676697192, 676729608, 676772326, 676764620,
676779600, 676735372, 676704054, 676704952, 676721058, 676774130, 676743486, 676712156, 676720036, 676744450, 676781968, 676756680, 676697232, 676775562, 676792930, 676790644, 676751046, 676755830, 676746190, 676721246, 676756514, 676758222, 676705040, 676721260, 676762326,
676782826, 676758330, 676762556, 676787270, 676721328, 676775208, 676735678, 676740616, 676742650, 676722656, 676777318, 676778204, 676776424, 676764278, 676775540, 676735402, 676752684, 676735624, 676766264, 676791378, 676741502, 676714648, 676793534, 676789878, 676720352,
676746956, 676766022, 676706456, 676749660, 676724336, 676712926, 676727314, 676732070, 676721422, 676779814, 676772244, 676758316, 676745678, 676748872, 676725252, 676747118, 676745412, 676765322, 676703942, 676727390, 676709324, 676792558, 676707258, 676785902, 676723088,
676751034, 676785238, 676769110, 676791358, 676794414, 676765000, 676718016, 676730148, 676729852, 676728094, 676761520, 676769782, 676727128, 676792940, 676767892, 676721792, 676750354, 676723002, 676755784, 676755718, 676742984, 676727924, 676767210, 676735210, 676775906,
676766352, 676713238, 676735628, 676766066, 676756798, 676786054, 676747982, 676791988, 676718658, 676770516, 676760566, 676762716, 676790114, 676769482, 676761840, 676746678, 676737378, 676745072, 676785872, 676729370, 676698116, 676709220, 676761346, 676781404, 676783162,
676738956, 676772004, 676745066, 676761170, 676707530, 676763756, 676759142, 676762192, 676780828, 676765704, 676731022, 676760704, 676782372, 676769320, 676738062, 676738932, 676756344, 676751550, 676723226, 676777978, 676793598, 676716368, 676792734, 676745940, 676774348,
676715212, 676748246, 676728766, 676789154, 676781762, 676713996, 676719520, 676752946, 676769052, 676734914, 676740160, 676776264, 676777472, 676750278, 676760324, 676730954, 676699554, 676709806, 676706750, 676720754, 676709200, 676734648, 676749694, 676724798, 676739586,
676775500, 676743808, 676763428, 676786290, 676772622, 676754120, 676752276, 676754238, 676768048, 676794236, 676716398, 676705748, 676765438, 676711710, 676705652, 676733130, 676701710, 676738820, 676771786, 676792670, 676780956, 676745264, 676726710, 676699832, 676735452,
676733390, 676710632, 676783246, 676721856, 676744256, 676698988, 676766368, 676769820, 676732660, 676729274, 676793568, 676777516, 676716362, 676786230, 676760152, 676768140, 676716590, 676747260, 676752198, 676737294, 676758004, 676760594, 676780256, 676737126, 676707788,
676708640, 676759264, 676784368, 676784924, 676765382, 676777310, 676783378, 676774486, 676738352, 676721156, 676707914, 676726426, 676735754, 676716494, 676716882, 676732512, 676780708, 676728606, 676789948, 676748242, 676743500, 676776674, 676772024, 676747468, 676741458,
676728674, 676760712, 676794730, 676726460, 676760522, 676732350, 676752288, 676759538, 676749364, 676713312, 676782972, 676722794, 676731918, 676721958, 676758602, 676775664, 676708756, 676734228, 676765638, 676762824, 676783904, 676777102, 676718664, 676778916, 676734004,
676759430, 676755420, 676714634, 676758854, 676722342, 676719724, 676732348, 676713118, 676763046, 676722504, 676741500, 676722796, 676780852, 676772350, 676761230, 676778772, 676766270, 676776832, 676725616, 676737200, 676751492, 676762630, 676705008, 676761872, 676775736,
676747042, 676762574, 676758388, 676727940, 676792166, 676767824, 676727052, 676748024, 676774606, 676780306, 676794690, 676723534, 676724818, 676738240, 676726178, 676747476, 676740452, 676725562, 676725278, 676746572, 676706854, 676775944, 676745430, 676757478, 676783092,
676707662, 676732426, 676732508, 676717916, 676793640, 676766174, 676696268, 676757422, 676751916, 676773532, 676739554, 676759756, 676723262, 676731334, 676732558, 676737590, 676775848, 676752834, 676777790, 676718372, 676780264, 676753412, 676757956, 676706724, 676751920,
676788032, 676778510, 676731278, 676785522, 676736146, 676766304, 676753538, 676783280, 676724666, 676727384, 676786368, 676779248, 676791320, 676709076, 676725698, 676726880, 676725038, 676744866, 676712038, 676749946, 676789034, 676780690, 676744842, 676724388, 676740836,
676791618, 676706774, 676750260, 676750130, 676782492, 676703038, 676784676, 676726442, 676792740, 676711518, 676792580, 676700652, 676753480, 676753672, 676782756, 676709762, 676712710, 676716644, 676742248, 676726496, 676787594, 676773738, 676703288, 676761282, 676763944,
676782550, 676708098, 676778914, 676765538, 676766420, 676712784, 676766516, 676726034, 676766532, 676715850, 676708906, 676753562, 676772726, 676771764, 676764122, 676763144, 676737672, 676782718, 676758156, 676731006, 676792472, 676774178, 676771360, 676745182, 676785050,
676782466, 676746970, 676741648, 676710464, 676720932, 676735328, 676760374, 676722330, 676775306, 676728718, 676786754, 676734862, 676745644, 676736788, 676776032, 676793294, 676705600, 676759968, 676766908, 676750034, 676782674, 676744286, 676726238, 676785608, 676699624,
676789196, 676770258, 676748186, 676744678, 676739016, 676751212, 676718734, 676723620, 676726386, 676738790, 676728814, 676786258, 676723690, 676743188, 676745812, 676779210, 676788406, 676772866, 676774978, 676752272, 676730824, 676720910, 676774596, 676716640, 676724566,
676721114, 676741716, 676775996, 676750574, 676740018, 676718160, 676728632, 676754848, 676740984, 676779316, 676724646, 676737704, 676744972, 676776010, 676735318, 676750010, 676731926, 676748442, 676794514, 676707320, 676723184, 676712576, 676753236, 676700760, 676719594,
676711646, 676785168, 676750262, 676779524, 676704250, 676753128, 676754158, 676772258, 676708108, 676726610, 676758034, 676704262, 676736800, 676731846, 676764464, 676737514, 676778428, 676764484, 676717438, 676714584, 676736624, 676730962, 676742826, 676702976, 676716714,
676775878, 676733280, 676720608, 676710060, 676775628, 676701638, 676759874, 676715244, 676725902, 676785406, 676781442, 676773844, 676728912, 676767466, 676782268, 676766698, 676729826, 676718628, 676736374, 676714036, 676756866, 676757418, 676792828, 676753652, 676737092,
676779258, 676792816, 676745080, 676768864, 676709072, 676781552, 676711830, 676785974, 676727230, 676714866, 676716690, 676782328, 676746074, 676770508, 676747998, 676792220, 676767520, 676773862, 676778462, 676725346, 676774538, 676768042, 676700330, 676747436, 676733186,
676710774, 676793586, 676770284, 676739886, 676709952, 676717032, 676788978, 676732882, 676758542, 676786666, 676772048, 676765436, 676732052, 676707790, 676739420, 676722148, 676791056, 676727758, 676699654, 676754926, 676766702, 676755274, 676779950, 676725894, 676790806,
676771324, 676740442, 676759828, 676720842, 676716206, 676701010, 676731356, 676722800, 676765954, 676764290, 676779940, 676742042, 676782084, 676743564, 676780470, 676735562, 676702874, 676738024, 676775188, 676731136, 676786528, 676756272, 676751258, 676750468, 676709054,
676781680, 676769770, 676763092, 676775938, 676783004, 676777004, 676721182, 676731844, 676733102, 676745234, 676782638, 676785868, 676792888, 676780480, 676717960, 676738784, 676794382, 676767746, 676741948, 676720616, 676766150, 676728568, 676761898, 676732366, 676775126,
676748940, 676777948, 676724134, 676770322, 676729144, 676748312, 676733954, 676773166, 676761468, 676734976, 676751956, 676791352, 676730708, 676754832, 676738450, 676725048, 676788038, 676794220, 676720230, 676739810, 676785496, 676780932, 676700942, 676748122, 676744964,
676776990, 676758834, 676749822, 676738078, 676741508, 676761494, 676715344, 676724658, 676703472, 676758152, 676736872, 676782414, 676710826, 676743444, 676792036, 676733400, 676789436, 676706936, 676741670, 676779336, 676708166, 676720500, 676775212, 676696006, 676727456,
676730082, 676729720, 676726196, 676739320, 676742134, 676729896, 676781700, 676744878, 676734748, 676711034, 676783078, 676740352, 676767896, 676737734, 676712064, 676752896, 676740512, 676712424, 676770188, 676788948, 676708370, 676761096, 676752616, 676711264, 676774000,
676717964, 676780818, 676700618, 676709490, 676704526, 676740842, 676736050, 676741574, 676727650, 676727404, 676744220, 676745964, 676748114, 676762132, 676776224, 676736762, 676743084, 676714718, 676724222, 676729856, 676781128, 676703350, 676730450, 676726488, 676757878,
676751792, 676777666, 676771204, 676751288, 676713808, 676740080, 676712338, 676765550, 676780384, 676763064, 676746180, 676765664, 676754320, 676716394, 676705060, 676757260, 676719176, 676762296, 676783410, 676753286, 676717812, 676747126, 676775472, 676794848, 676744262,
676725338, 676774498, 676712140, 676746646, 676708146, 676750088, 676753922, 676759868, 676728628, 676768802, 676766300, 676714374, 676778128, 676786204, 676730088, 676714436, 676732016, 676753270, 676790418, 676730818, 676723498, 676744994, 676760370, 676771198, 676795030,
676756430, 676789758, 676775304, 676731288, 676715848, 676707316, 676743020, 676759590, 676779688, 676729310, 676742400, 676715568, 676776150, 676726740, 676739346, 676774556, 676699126, 676789062, 676793272, 676730206, 676710444, 676707652, 676733388, 676732600, 676732542,
676789510, 676769250, 676794590, 676770882, 676781106, 676739644, 676703672, 676738782, 676725428, 676794062, 676748042, 676744136, 676780500, 676773988, 676771070, 676752300, 676769424, 676787278, 676714816, 676722700, 676783656, 676761348, 676696374, 676784538, 676766464,
676734986, 676746698, 676775626, 676706468, 676713426, 676790394, 676707762, 676774098, 676755246, 676763498, 676773986, 676787194, 676774338, 676699656, 676760760, 676731182, 676706160, 676713016, 676756242, 676774544, 676757096, 676792788, 676727178, 676764114, 676697926,
676749786, 676712162, 676731414, 676707836, 676745928, 676790854, 676698128, 676748154, 676778704, 676775612, 676759614, 676785632, 676794624, 676790964, 676712260, 676790352, 676720748, 676774898, 676755540, 676720694, 676781832, 676755070, 676750746, 676748100, 676718066,
676780788, 676700000, 676718498, 676782254, 676729978, 676730994, 676785930, 676784612, 676729134, 676791180, 676709960, 676713956, 676716518, 676766712, 676791832, 676768308, 676725884, 676700904, 676707518, 676711390, 676735878, 676731068, 676742774, 676742678, 676779744,
676744702, 676738124, 676735648, 676773164, 676719188, 676760924, 676728724, 676719004, 676785584, 676776252, 676713944, 676747062, 676734958, 676698854, 676751084, 676791958, 676704930, 676758090, 676791014, 676733270, 676732818, 676769410, 676730334, 676711672, 676709910,
676748136, 676775934, 676779514, 676714970, 676729634, 676773522, 676766622, 676720282, 676791866, 676747502, 676734132, 676741042, 676739744, 676783878, 676727904, 676770212, 676767136, 676762248, 676761196, 676718376, 676733426, 676779910, 676754942, 676712080, 676712922,
676732988, 676732104, 676737970, 676706710, 676776892, 676768688, 676705266, 676776684, 676727060, 676732806, 676709396, 676794010, 676773624, 676723638, 676764284, 676709308, 676764878, 676764946, 676786304, 676740128, 676759480, 676789044, 676724224, 676712616, 676794194,
676721208, 676741922, 676781356, 676752316, 676741598, 676736394, 676777692, 676745226, 676753244, 676749744, 676783188, 676716650, 676738038, 676762708, 676734662, 676751940, 676790994, 676782292, 676724816, 676712766, 676754296, 676790898, 676768768, 676705258, 676714730,
676707508, 676717834, 676790372, 676716278, 676743728, 676774168, 676772476, 676755514, 676720504, 676764130, 676787904, 676791232, 676768646, 676734588, 676735496, 676715242, 676709800, 676762950, 676700856, 676703058, 676769104, 676780232, 676719736, 676728742, 676772980,
676729308, 676778738, 676739146, 676701236, 676789884, 676752086, 676759178, 676714312, 676788092, 676726742, 676779902, 676787960, 676735384, 676763534, 676703974, 676735180, 676708334, 676740408, 676782590, 676738840, 676745626, 676743452, 676755918, 676788346, 676791300,
676705124, 676722676, 676706240, 676766692, 676699524, 676763040, 676730346, 676718090, 676774500, 676736376, 676743152, 676718922, 676775738, 676749500, 676737042, 676789904, 676742302, 676767306, 676710694, 676750018, 676772874, 676705670, 676755760, 676759090, 676759508,
676729464, 676737008, 676717784, 676788004, 676731402, 676745390, 676744630, 676716218, 676748184, 676731030, 676726242, 676727428, 676739478, 676754914, 676710082, 676723538, 676786018, 676755696, 676731268, 676715598, 676728822, 676721434, 676763818, 676706998, 676779892,
676710418, 676739226, 676780030, 676789042, 676788384, 676731582, 676727514, 676728028, 676769686, 676758096, 676792544, 676794622, 676734952, 676725572, 676740116, 676772066, 676784412, 676734732, 676719008, 676720812, 676748908, 676765806, 676785696, 676773128, 676775486,
676735152, 676776672, 676762254, 676715402, 676696682, 676792736, 676728520, 676735424, 676790116, 676784532, 676744270, 676735412, 676724252, 676725236, 676788544, 676753820, 676700176, 676751910, 676732094, 676757780, 676791372, 676744106, 676749674, 676768582, 676765448,
676777232, 676778554, 676721686, 676704762, 676760898, 676724090, 676717876, 676793602, 676726316, 676746234, 676734688, 676708416, 676736614, 676748220, 676786030, 676708218, 676786792, 676752424, 676789140, 676731110, 676766040, 676718350, 676761292, 676744384, 676751426,
676714576, 676735470, 676726168, 676716000, 676786446, 676752200, 676705360, 676750688, 676721496, 676695644, 676728910, 676750436, 676714000, 676755236, 676767698, 676759854, 676750422, 676709256, 676783554, 676754526, 676791874, 676762646, 676772642, 676770898, 676715104,
676768502, 676756186, 676706644, 676792432, 676734374, 676717306, 676716694, 676705228, 676756580, 676718670, 676700342, 676769260, 676749846, 676747322, 676708042, 676733544, 676726982, 676784232, 676713676, 676782156, 676757036, 676774316, 676700830, 676737112, 676711190,
676744390, 676773804, 676739416, 676776228, 676777188, 676733446, 676712696, 676764312, 676731118, 676785384, 676718968, 676761992, 676759710, 676709794, 676723320, 676769764, 676740600, 676773486, 676778790, 676764832, 676712850, 676762164, 676777376, 676776100, 676763994,
676773412, 676715658, 676753748, 676731208, 676719952, 676706950, 676707640, 676732648, 676738530, 676739042, 676778418, 676708306, 676753542, 676765852, 676701774, 676766900, 676706400, 676713098, 676783788, 676770312, 676721674, 676787268, 676704266, 676757578, 676731156,
676771914, 676765658, 676761902, 676728960, 676708232, 676714726, 676752468, 676700594, 676776070, 676723062, 676732760, 676787022, 676734426, 676770888, 676721940, 676748540, 676729224, 676768278, 676758190, 676773000, 676732168, 676742816, 676792514, 676767392, 676736970,
676756950, 676718836, 676751618, 676732544, 676713148, 676735570, 676747112, 676751982, 676712446, 676738864, 676731328, 676717710, 676715412, 676787560, 676743848, 676782260, 676710958, 676773982, 676735124, 676707994, 676764874, 676713736, 676698394, 676735018, 676728928,
676711746, 676736242, 676759582, 676785100, 676750952, 676782346, 676729016, 676771602, 676704472, 676749866, 676750462, 676738216, 676789898, 676728926, 676756102, 676789618, 676741202, 676706742, 676714944, 676759106, 676773794, 676730418, 676744032, 676746130, 676709802,
676718938, 676714184, 676725992, 676793542, 676789542, 676714458, 676705594, 676702660, 676750026, 676778360, 676758296, 676754602, 676714384, 676718626, 676727454, 676735768, 676697430, 676749100, 676757436, 676702914, 676717696, 676752250, 676779080, 676746382, 676756492,
676760254, 676744728, 676741144, 676774782, 676780844, 676744648, 676708858, 676732150, 676760098, 676758248, 676794880, 676752758, 676784050, 676782568, 676749106, 676769156, 676743164, 676743740, 676740500, 676717726, 676715268, 676771740, 676778230, 676712432, 676725066,
676785202, 676770632, 676772746, 676737448, 676783444, 676706968, 676708144, 676739676, 676702198, 676760650, 676774336, 676717920, 676793336, 676734276, 676740536, 676732800, 676787072, 676722878, 676779844, 676710270, 676713638, 676757518, 676780764, 676782858, 676752738,
676779342, 676782406, 676708686, 676712236, 676727470, 676729644, 676778816, 676759324, 676740856, 676778930, 676742210, 676742450, 676758464, 676750446, 676737122, 676754000, 676729938, 676783716, 676794888, 676778856, 676739746, 676704408, 676702872, 676724548, 676722760,
676782450, 676781564, 676783676, 676777114, 676752440, 676756012, 676785564, 676735112, 676711506, 676772084, 676756182, 676737664, 676772720, 676707816, 676702388, 676785402, 676715258, 676778854, 676754840, 676738030, 676743318, 676775698, 676721862, 676740138, 676772546,
676740716, 676769026, 676752916, 676784778, 676707684, 676790942, 676749724, 676736720, 676790404, 676765888, 676794368, 676757846, 676772148, 676716916, 676758128, 676706680, 676742824, 676708488, 676778934, 676790540, 676771394, 676704544, 676792366, 676767188, 676769054,
676723126, 676749918, 676779504, 676735632, 676709320, 676749086, 676765596, 676793416, 676737098, 676720370, 676776466, 676790762, 676707430, 676724768, 676711080, 676765668, 676750014, 676743280, 676739864, 676785052, 676725628, 676766714, 676768266, 676749224, 676717706,
676745096, 676788162, 676721606, 676742598, 676719062, 676749502, 676793604, 676757350, 676705328, 676707394, 676755162, 676726918, 676730774, 676750628, 676702172, 676751216, 676792742, 676703126, 676789516, 676748556, 676742222, 676709534, 676704998, 676792746, 676783434,
676697632, 676754372, 676745504, 676784464, 676728266, 676708646, 676710928, 676755606, 676793780, 676708882, 676752202, 676772282, 676732438, 676774244, 676753926, 676785152, 676779942, 676713102, 676713918, 676708568, 676741414, 676750760, 676791034, 676720818, 676785756,
676706480, 676703216, 676742208, 676755260, 676697816, 676724834, 676704814, 676750106, 676703644, 676738640, 676705718, 676766216, 676699548, 676755208, 676756228, 676730554, 676708254, 676773250, 676759550, 676756268, 676705596, 676720212, 676710376, 676773188, 676745450,
676775170, 676698110, 676718158, 676746264, 676763752, 676745580, 676774972, 676743086, 676703212, 676719538, 676765784, 676712288, 676745018, 676785650, 676722488, 676779502, 676760714, 676722218, 676738108, 676715194, 676792010, 676713392, 676770650, 676777480, 676794540,
676760576, 676783070, 676742852, 676721022, 676721400, 676785352, 676781318, 676700640, 676703112, 676711186, 676794994, 676760810, 676732602, 676781584, 676782762, 676762490, 676753712, 676737868, 676712324, 676741194, 676751166, 676781898, 676719494, 676756972, 676786606,
676772070, 676794208, 676761484, 676780808, 676714772, 676755878, 676773934, 676774206, 676741444, 676760272, 676738914, 676758160, 676700274, 676735614, 676764954, 676743560, 676791614, 676770240, 676725890, 676732406, 676730996, 676756426, 676772732, 676750482, 676732784,
676728538, 676794812, 676763026, 676748012, 676707598, 676716238, 676783398, 676778160, 676786780, 676738386, 676736638, 676701874, 676753904, 676744186, 676705612, 676716568, 676730298, 676788504, 676759422, 676787272, 676758332, 676794310, 676778014, 676785048, 676736400,
676742964, 676728936, 676782812, 676778278, 676760512, 676753722, 676758554, 676794982, 676761530, 676717044, 676780994, 676781364, 676722002, 676769512, 676725022, 676716534, 676768726, 676711728, 676726510, 676730394, 676784628, 676792948, 676708054, 676794094, 676753426,
676789648, 676734174, 676751924, 676743090, 676794466, 676701568, 676782338, 676771708, 676742108, 676778446, 676697754, 676745190, 676721688, 676730548, 676731612, 676767720, 676749894, 676731154, 676724486, 676712732, 676753100, 676725934, 676775598, 676708056, 676750114,
676778266, 676710192, 676754084, 676726392, 676737366, 676714976, 676776998, 676749056, 676777786, 676744434, 676740806, 676765824, 676766052, 676700610, 676717424, 676788662, 676768858, 676735046, 676768250, 676792066, 676772364, 676732172, 676722076, 676720796, 676704628,
676767622, 676793584, 676716708, 676747632, 676712138, 676734806, 676706602, 676744840, 676746856, 676746588, 676727284, 676713986, 676735524, 676743170, 676732792, 676736420, 676732392, 676711066, 676789836, 676751116, 676737948, 676753940, 676709392, 676788922, 676704792,
676753988, 676757918, 676788296, 676704794, 676714782, 676726706, 676706746, 676744218, 676774896, 676774540, 676709086, 676734602, 676750162, 676705462, 676708292, 676759188, 676781118, 676784652, 676720484, 676784462, 676710770, 676721634, 676758916, 676706524, 676731418,
676740398, 676786070, 676705610, 676744156, 676731714, 676696612, 676758974, 676747582, 676761382, 676737706, 676726850, 676735186, 676714768, 676743878, 676782678, 676760380, 676729212, 676739448, 676776558, 676768154, 676782930, 676763210, 676784376, 676725622, 676706342,
676704288, 676768070, 676759840, 676778112, 676792208, 676731072, 676720240, 676764724, 676705668, 676698798, 676697792, 676754518, 676722078, 676715954, 676728060, 676724534, 676771312, 676736072, 676761388, 676708346, 676727082, 676701154, 676750340, 676723558, 676762710
